Acarbose and validamycin biosynthesis - Alkalilimnicola ehrlichii
KEGG pathway aeh00525
Organism: Alkalilimnicola ehrlichii (Prokaryotes > Bacteria > other Gammaproteobacteria > Alkalilimnicola)
Projected from a reference pathway through KEGG orthologs, so not all of it need apply to this organism.
Class: Metabolism > Biosynthesis of other secondary metabolites

Reactions
- D-Glucose 1-phosphate => dTDP-glucose. dTTP + D-Glucose 1-phosphate <=> Diphosphate + dTDP-glucose (R02328, EC 2.7.7.24). Catalysed by glucose-1-phosphate thymidylyltransferase: Mlg_2319.
- dTDP-glucose => dTDP-4-oxo-6-deoxy-D-glucose. dTDP-glucose <=> dTDP-4-oxo-6-deoxy-D-glucose + H2O (R06513, EC 4.2.1.46). Catalysed by dTDP-glucose 4,6-dehydratase: Mlg_2317.

Compounds on the reference map, across all species
D-Glucose 1-phosphate; dTDP-glucose; dTDP-4-amino-4,6-dideoxy-D-glucose; Acarbose; dTDP-4-oxo-6-deoxy-D-glucose; Validamycin A; 2-epi-5-epi-Valiolone; 2-epi-5-epi-Valiolone 7-phosphate; 5-epi-Valiolone 7-phosphate; 5-epi-Valiolone; 2-Keto-5-epi-valiolone; Valienone; Valienone 7-phosphate; Salbostatin; Cetoniacytone A; Validoxylamine A; alpha-D-Sedoheptulopyranose 7-phosphate; Acarbose 7IV-phosphate; 5-epi-Valiolol 7-phosphate; 1-epi-Valienol 7-phosphate; 1,7-Diphospho-1-epi-valienol; NDP-1-epi-valienol 7-phosphate; dTDP-acarviose-7-phosphate; 1-epi-Valienol 1-phosphate; NDP-1-epi-valienol; Salbostatin 6'-phosphate; Validamine 7-phosphate; Validone 7-phosphate; Validoxylamine A 7'-phosphate; 2-Amino-5-epi-valiolone; 2-Aminovalienone; Cetoniacytone B; Validamycin B; Valienol 1-phosphate; GDP-valienol; Valienol 7-phosphate

Related pathways
- Pentose phosphate pathway; Amino sugar and nucleotide sugar metabolism
